MET
Organism: Macaca mulatta

Ligands in cell-cell communication lists:
1. C1QA: listed by ConnectomeDB2025; inferred from the human pair; PMID 32894219
2. C1QB: listed by ConnectomeDB2025; inferred from the human pair; PMID 32894219
3. C1QC: listed by ConnectomeDB2025; inferred from the human pair; PMID 32894219
4. DCN: listed by ConnectomeDB2025; inferred from the human pair; PMID 19433454
5. HGF: listed by ConnectomeDB2025; inferred from the human pair; PMID 15167892, 1655405, 1846706, 18495663, 19433454, 22689693